A KEGG organism pathway
Organism: Devosia salina (Prokaryotes > Bacteria > Alphaproteobacteria > Devosia)
Genes are placed on KEGG's reference pathway by orthology. The organism may not use every step.

## Reaction sequence 1 (genes listed for only part of it)
(1) GTP => Formamidopyrimidine nucleoside triphosphate. GTP + H2O <=> Formamidopyrimidine nucleoside triphosphate (R00428, EC 3.5.4.16). Catalysed by GTP cyclohydrolase IA: folE (K1X15_10575).
(2) Formamidopyrimidine nucleoside triphosphate => 2,5-Diaminopyrimidine nucleoside triphosphate. Formamidopyrimidine nucleoside triphosphate + H2O <=> 2,5-Diaminopyrimidine nucleoside triphosphate + Formate (R05046, EC 3.5.4.16). Catalysed by GTP cyclohydrolase IA: folE.
(3) 2,5-Diaminopyrimidine nucleoside triphosphate <=> 2,5-Diamino-6-(5'-triphosphoryl-3',4'-trihydroxy-2'-oxopentyl)-amino-4-oxopyrimidine (R05048, EC 3.5.4.16). Catalysed by GTP cyclohydrolase IA: folE.
(4) 2,5-Diamino-6-(5'-triphosphoryl-3',4'-trihydroxy-2'-oxopentyl)-amino-4-oxopyrimidine => 7,8-Dihydroneopterin 3'-triphosphate. 7,8-Dihydroneopterin 3'-triphosphate + H2O <=> 2,5-Diamino-6-(5'-triphosphoryl-3',4'-trihydroxy-2'-oxopentyl)-amino-4-oxopyrimidine (R04639, EC 3.5.4.16). Catalysed by GTP cyclohydrolase IA: folE.
(5) 7,8-Dihydroneopterin 3'-triphosphate => Dihydroneopterin phosphate. Reaction R04638. No gene is listed for this step.
(6) Dihydroneopterin phosphate => 7,8-Dihydroneopterin. Reaction R04621. No gene is listed for this step.
* Alternative to steps 5-6: 7,8-Dihydroneopterin 3'-triphosphate => 7,8-Dihydroneopterin. 7,8-Dihydroneopterin 3'-triphosphate + 3 H2O <=> 7,8-Dihydroneopterin + 3 Orthophosphate (R04620, EC 3.1.3.1). Catalysed by alkaline phosphatase D: K1X15_20965.
(7) 7,8-Dihydroneopterin => 6-(Hydroxymethyl)-7,8-dihydropterin. 7,8-Dihydroneopterin <=> Glycolaldehyde + 6-(Hydroxymethyl)-7,8-dihydropterin (R03504, EC 4.1.2.25). Catalysed by 7,8-dihydroneopterin aldolase/epimerase/oxygenase: folB (K1X15_09390).
(8) 6-(Hydroxymethyl)-7,8-dihydropterin => 6-Hydroxymethyl-7,8-dihydropterin diphosphate. ATP + 6-(Hydroxymethyl)-7,8-dihydropterin <=> AMP + 6-Hydroxymethyl-7,8-dihydropterin diphosphate (R03503, EC 2.7.6.3). Catalysed by 2-amino-4-hydroxy-6-hydroxymethyldihydropteridine diphosphokinase: folK (K1X15_09395).
(9) From the product of step 7: 6-(Hydroxymethyl)-7,8-dihydropterin => Dihydropteroate. 6-(Hydroxymethyl)-7,8-dihydropterin + 4-Aminobenzoate <=> Dihydropteroate + H2O (R03066, EC 2.5.1.15). Catalysed by dihydropteroate synthase: folP (K1X15_09385).
(10) From the product of step 8: 6-Hydroxymethyl-7,8-dihydropterin diphosphate => Dihydropteroate. 6-Hydroxymethyl-7,8-dihydropterin diphosphate + 4-Aminobenzoate <=> Diphosphate + Dihydropteroate (R03067, EC 2.5.1.15). Catalysed by dihydropteroate synthase: folP.
(11) Dihydropteroate => Dihydrofolate. ATP + Dihydropteroate + L-Glutamate <=> ADP + Orthophosphate + Dihydrofolate (R02237, EC 6.3.2.12, 6.3.2.17). Catalysed by dihydrofolate synthase / folylpolyglutamate synthase: K1X15_20715.
(12) Dihydrofolate <=> Tetrahydrofolate. Tetrahydrofolate + NAD+ <=> Dihydrofolate + NADH + H+ (R00936, EC 1.5.1.3). Catalysed by dihydrofolate reductase: K1X15_12030. Alternatively: Tetrahydrofolate + NADP+ <=> Dihydrofolate + NADPH + H+ (R00939, EC 1.5.1.3). Catalysed by dihydrofolate reductase: K1X15_12030.

## Reaction sequence 2
(1) GTP => Formamidopyrimidine nucleoside triphosphate. Reaction R00428 (folE), as in step 1 of reaction sequence 1.
(2) Formamidopyrimidine nucleoside triphosphate => 2,5-Diaminopyrimidine nucleoside triphosphate. Reaction R05046 (folE), as in step 2 of reaction sequence 1.
(3) 2,5-Diaminopyrimidine nucleoside triphosphate => 2,5-Diamino-6-(5'-triphosphoryl-3',4'-trihydroxy-2'-oxopentyl)-amino-4-oxopyrimidine. Reaction R05048 (folE), as in step 3 of reaction sequence 1.
(4) 2,5-Diamino-6-(5'-triphosphoryl-3',4'-trihydroxy-2'-oxopentyl)-amino-4-oxopyrimidine => 7,8-Dihydroneopterin 3'-triphosphate. Reaction R04639 (folE), as in step 4 of reaction sequence 1.
(5) 7,8-Dihydroneopterin 3'-triphosphate => 6-Carboxy-5,6,7,8-tetrahydropterin. 7,8-Dihydroneopterin 3'-triphosphate + H2O <=> 6-Carboxy-5,6,7,8-tetrahydropterin + Acetaldehyde + Triphosphate (R09959, EC 4.1.2.50). Catalysed by 6-pyruvoyltetrahydropterin/6-carboxytetrahydropterin synthase: queD (K1X15_07265).
(6) 6-Carboxy-5,6,7,8-tetrahydropterin => 7-Carboxy-7-carbaguanine. 6-Carboxy-5,6,7,8-tetrahydropterin <=> 7-Carboxy-7-carbaguanine + Ammonia (R10002, EC 4.3.99.3). Catalysed by 7-carboxy-7-deazaguanine synthase: queE (K1X15_07260).
(7) 7-Carboxy-7-carbaguanine => 7-Cyano-7-carbaguanine. 2 ATP + Ammonia + 7-Carboxy-7-carbaguanine <=> 2 AMP + 2 Diphosphate + 7-Cyano-7-carbaguanine (R09978, EC 6.3.4.20). Catalysed by 7-cyano-7-deazaguanine synthase: queC (K1X15_07270).
(8) 7-Cyano-7-carbaguanine => 7-Aminomethyl-7-carbaguanine. 7-Aminomethyl-7-carbaguanine + 2 NADP+ <=> 7-Cyano-7-carbaguanine + 2 NADPH + 2 H+ (R07605, EC 1.7.1.13). Catalysed by 7-cyano-7-deazaguanine reductase: queF (K1X15_07320), queF (K1X15_13560), queF (K1X15_13770).

## Reaction sequence 3
(1) GTP => (8S)-3',8-Cyclo-7,8-dihydroguanosine 5'-triphosphate. GTP + S-Adenosyl-L-methionine + Reduced acceptor <=> (8S)-3',8-Cyclo-7,8-dihydroguanosine 5'-triphosphate + 5'-Deoxyadenosine + L-Methionine + Acceptor (R09394, EC 4.1.99.22). Catalysed by GTP 3',8-cyclase: moaA (K1X15_05330).
(2) (8S)-3',8-Cyclo-7,8-dihydroguanosine 5'-triphosphate => Precursor Z. (8S)-3',8-Cyclo-7,8-dihydroguanosine 5'-triphosphate + H2O <=> Precursor Z + Diphosphate (R11372, EC 4.6.1.17). Catalysed by cyclic pyranopterin monophosphate synthase: moaC (K1X15_08160).
(3) Precursor Z => Molybdopterin. Precursor Z + 2 Thiocarboxy-[sulfur-carrier protein] <=> Molybdopterin + 2 Sulfur-carrier protein (R09395, EC 2.8.1.12). Catalysed by molybdopterin synthase catalytic subunit: K1X15_14305.
(4) Molybdopterin => Adenylated molybdopterin. ATP + Molybdopterin <=> Diphosphate + Adenylated molybdopterin (R09726, EC 2.7.7.75). Catalysed by molybdopterin adenylyltransferase: moaB (K1X15_03145).
(5) Adenylated molybdopterin => Molybdoenzyme molybdenum cofactor. Adenylated molybdopterin + Molybdate <=> Molybdoenzyme molybdenum cofactor + AMP + H2O (R09735, EC 2.10.1.1). Catalysed by molybdopterin molybdotransferase: K1X15_08155.

## Further reactions
* GTP => 2,5-Diamino-6-(5-phospho-D-ribosylamino)pyrimidin-4(3H)-one. GTP + 4 H2O <=> Formate + 2,5-Diamino-6-(5-phospho-D-ribosylamino)pyrimidin-4(3H)-one + 2 Orthophosphate (R00425, EC 3.5.4.25). Catalysed by 3,4-dihydroxy 2-butanone 4-phosphate synthase / GTP cyclohydrolase II: ribB (K1X15_12705), ribB (K1X15_13580).
* 7,8-Dihydroneopterin 3'-triphosphate => 6-Pyruvoyltetrahydropterin. 7,8-Dihydroneopterin 3'-triphosphate <=> 6-Pyruvoyltetrahydropterin + Triphosphate (R04286, EC 4.2.3.12). Catalysed by 6-pyruvoyltetrahydropterin/6-carboxytetrahydropterin synthase: queD.
* 7,8-Dihydroneopterin => 7,8-Dihydroxanthopterin. 7,8-Dihydroneopterin + Oxygen <=> 7,8-Dihydroxanthopterin + Formate + Glycolaldehyde (R11037, EC 1.13.11.81). Catalysed by 7,8-dihydroneopterin aldolase/epimerase/oxygenase: folB.
* 7,8-Dihydroneopterin <=> 7,8-Dihydromonapterin (R11073, EC 5.1.99.8). Catalysed by 7,8-dihydroneopterin aldolase/epimerase/oxygenase: folB.
* Dihydrofolate <=> Folate. Dihydrofolate + NAD+ <=> Folate + NADH + H+ (R02235, EC 1.5.1.3). Catalysed by dihydrofolate reductase: K1X15_12030.
* Folate => Tetrahydrofolate. Tetrahydrofolate + 2 NAD+ <=> Folate + 2 NADH + 2 H+ (R00937, EC 1.5.1.3). Catalysed by dihydrofolate reductase: K1X15_12030.
* Tetrahydrofolate <=> THF-L-glutamate. ATP + Tetrahydrofolate + L-Glutamate <=> ADP + Orthophosphate + THF-L-glutamate (R00942, EC 6.3.2.17). Catalysed by dihydrofolate synthase / folylpolyglutamate synthase: K1X15_20715.
* Folate => Tetrahydrofolate. Tetrahydrofolate + 2 NADP+ <=> Folate + 2 NADPH + 2 H+ (R00940, EC 1.5.1.3). Catalysed by dihydrofolate reductase: K1X15_12030.
* Dihydrofolate <=> Folate. Dihydrofolate + NADP+ <=> Folate + NADPH + H+ (R02236, EC 1.5.1.3). Catalysed by dihydrofolate reductase: K1X15_12030.
* 4a-Hydroxytetrahydrobiopterin => Dihydrobiopterin. 4a-Hydroxytetrahydrobiopterin <=> Dihydrobiopterin + H2O (R04734, EC 4.2.1.96). Catalysed by 4a-hydroxytetrahydrobiopterin dehydratase: K1X15_19715.
* 7,8-Dihydrobiopterin => Tetrahydrobiopterin. Tetrahydrobiopterin + NADP+ <=> 7,8-Dihydrobiopterin + NADPH + H+ (R11765, EC 1.5.1.3). Catalysed by dihydrofolate reductase: K1X15_12030.
* Molybdoenzyme molybdenum cofactor => Guanylyl molybdenum cofactor. Molybdoenzyme molybdenum cofactor + GTP <=> Guanylyl molybdenum cofactor + Diphosphate (R11581, EC 2.7.7.77). Catalysed by molybdenum cofactor guanylyltransferase: K1X15_06835.
* Chorismate => 4-Amino-4-deoxychorismate. Chorismate + L-Glutamine <=> 4-Amino-4-deoxychorismate + L-Glutamate (R01716, EC 2.6.1.85). Catalysed by para-aminobenzoate synthetase / 4-amino-4-deoxychorismate lyase: pabB (K1X15_20250).
* 4-Amino-4-deoxychorismate => 4-Aminobenzoate. 4-Amino-4-deoxychorismate <=> 4-Aminobenzoate + Pyruvate (R05553, EC 4.1.3.38). Catalysed by para-aminobenzoate synthetase / 4-amino-4-deoxychorismate lyase: pabB.
* THF-polyglutamate <=> THF-polyglutamate. ATP + THF-polyglutamate(n) + L-Glutamate <=> ADP + Orthophosphate + THF-polyglutamate(n+1) (R04241, EC 6.3.2.17). Catalysed by dihydrofolate synthase / folylpolyglutamate synthase: K1X15_20715.

This pathway is Folate biosynthesis - Devosia salina.
KEGG pathway dsal00790
Class: Metabolism > Metabolism of cofactors and vitamins

## Modules complete in this genome
* Tetrahydrofolate biosynthesis, GTP => THF (M00126)
* Molybdenum cofactor biosynthesis, GTP => molybdenum cofactor (M00880)
* PreQ1 biosynthesis, GTP => 7-Aminomethyl-7-deazaguanine (M00988)
